Pathway: Glutathione metabolism - Methylovorus glucosotrophus
KEGG pathway mei00480
Organism: Methylovorus glucosotrophus (Prokaryotes > Bacteria > Betaproteobacteria > Methylovorus)
Projected from a reference pathway through KEGG orthologs, so not all of it need apply to this organism.
Class: Metabolism > Metabolism of other amino acids

Glutathione biosynthesis, glutamate => glutathione (module M00118, complete in this genome):
Step 1: L-Glutamate => gamma-L-Glutamyl-L-cysteine. ATP + L-Glutamate + L-Cysteine <=> ADP + Orthophosphate + gamma-L-Glutamyl-L-cysteine (R00894, EC 6.3.2.2). Catalysed by glutamate---cysteine ligase: Msip34_2591.
Step 2: gamma-L-Glutamyl-L-cysteine => Glutathione. ATP + gamma-L-Glutamyl-L-cysteine + Glycine <=> ADP + Orthophosphate + Glutathione (R00497, EC 6.3.2.3). Catalysed by glutathione synthase: Msip34_2592.

Further reactions:
- Glutathione => Glutathione disulfide. Hydrogen peroxide + 2 Glutathione <=> Glutathione disulfide + 2 H2O (R00274, EC 1.11.1.9). Catalysed by glutathione peroxidase: Msip34_1602.
- Cys-Gly => Glycine + L-Cysteine. Cys-Gly + H2O <=> L-Cysteine + Glycine (R00899, EC 3.4.11.1). Catalysed by leucyl aminopeptidase: Msip34_0660, Msip34_0239.
- RX + Glutathione => R-S-Glutathione. RX + Glutathione <=> Halide + R-S-Glutathione (R03522, EC 2.5.1.18). Catalysed by glutathione S-transferase: Msip34_0612, Msip34_2238.
- R-S-Cysteinylglycine => S-Substituted L-cysteine + Glycine. R-S-Cysteinylglycine + H2O <=> S-Substituted L-cysteine + Glycine (R04951, EC 3.4.11.1). Catalysed by leucyl aminopeptidase: Msip34_0660, Msip34_0239.
- NADP+ => NADPH. Isocitrate + NADP+ <=> 2-Oxoglutarate + CO2 + NADPH + H+ (R00267, EC 1.1.1.42). Catalysed by isocitrate dehydrogenase: Msip34_0589.
- NADP+ => NADPH. 6-Phospho-D-gluconate + NADP+ <=> D-Ribulose 5-phosphate + CO2 + NADPH + H+ (R01528, EC 1.1.1.44). Catalysed by 6-phosphogluconate dehydrogenase: Msip34_1094.
- NADP+ => NADPH. beta-D-Glucose 6-phosphate + NADP+ <=> D-Glucono-1,5-lactone 6-phosphate + NADPH + H+ (R02736, EC 1.1.1.363, 1.1.1.49). Catalysed by glucose-6-phosphate 1-dehydrogenase: Msip34_1093.
- Putrescine => Spermidine. S-Adenosylmethioninamine + Putrescine <=> 5'-Methylthioadenosine + Spermidine (R01920, EC 2.5.1.16). Catalysed by spermidine synthase: Msip34_0893.
- Cadaverine => Aminopropylcadaverine. S-Adenosylmethioninamine + Cadaverine <=> 5'-Methylthioadenosine + Aminopropylcadaverine (R08359, EC 2.5.1.16). Catalysed by spermidine synthase: Msip34_0893.

Modules complete in this genome:
- Glutathione biosynthesis, glutamate => glutathione (M00118)
